Murein Biosynthesis in Thermosulfidibacter takaii ABI70S6
Subsystem of EMBL GEMs Thermosulfidibacter takaii ABI70S6, a genome-scale metabolic model of Thermosulfidibacter takaii ABI70S6. It holds 10 reactions and 4 genes.
The model file names no subsystems; reactions are grouped by the subsystem or pathway that their identifiers have in BiGG, VMH, KEGG or MetaCyc, so a group may be only a fragment of its pathway.

1. N-Acetylneuraminate pyruvate-lyase, EC 2.5.1.56
   N-Acetyl-D-mannosamine + H2O + Phosphoenolpyruvate → N-Acetylneuraminate + Phosphate  (cytosol)
   Genes: WP_068550272.1

2. Murein D,D-carboxypeptidase (murein5p3p) (periplasm), EC 3.4.16.4
   H2O + Two linked disacharide pentapeptide and tripeptide murein units (uncrosslinked, middle of chain) → D-Alanine + Two linked disacharide tetrapeptide and tripeptide murein units (uncrosslinked, middle of chain)  (periplasm)

3. Murein polymerizing transglycosylase
   2 Undecaprenyl-diphospho-N-acetylmuramoyl-(N-acetylglucosamine)-L-ala-D-glu-meso-2,6-diaminopimeloyl-D-ala-D-ala [cytosol] → 2 H+ [cytosol] + 2 Undecaprenyl diphosphate [cytosol] + Two linked disacharide pentapeptide murein units (uncrosslinked, middle of chain) [periplasm]
   Genes: WP_068549726.1 or (WP_068549402.1 and WP_068549726.1)

4. Murein crosslinking transpeptidase 1A:(A2pm->D-ala) (periplasm)
   Two linked disacharide pentapeptide murein units (uncrosslinked, middle of chain) → D-Alanine + Two disacharide linked murein units, pentapeptide crosslinked tetrapeptide (A2pm->D-ala) (middle of chain)  (periplasm)
   Genes: WP_068549726.1 or WP_068549800.1

5. Murein D,D-carboxypeptidase (murein5px4p) (periplasm), EC 3.4.16.4
   H2O + Two disacharide linked murein units, pentapeptide crosslinked tetrapeptide (A2pm->D-ala) (middle of chain) → D-Alanine + Two disacharide linked murein units, tetrapeptide corsslinked tetrapeptide (A2pm->D-ala) (middle of chain)  (periplasm)

6. Murein crosslinking transpeptidase 1B:(A2pm->A2pm) (periplasm)
   Two linked disacharide pentapeptide murein units (uncrosslinked, middle of chain) → D-Alanyl-D-alanine + Two disacharide linked murein units, pentapeptide corsslinked tripeptide (A2pm->A2pm) (middle of chain)  (periplasm)
   Genes: WP_068549726.1 or WP_068549800.1

7. Murein L,D-carboxypeptidase (murein5px3p) (periplasm), EC 3.4.17.13
   H2O + Two disacharide linked murein units, pentapeptide corsslinked tripeptide (A2pm->A2pm) (middle of chain) → D-Alanyl-D-alanine + Two disacharide linked murein units, tripeptide crosslinked tripeptide (A2pm->A2pm) (middle of chain)  (periplasm)

8. Murein polymerizing transglycosylase 2 (three linked units)
   Undecaprenyl-diphospho-N-acetylmuramoyl-(N-acetylglucosamine)-L-ala-D-glu-meso-2,6-diaminopimeloyl-D-ala-D-ala [cytosol] + Two linked disacharide pentapeptide murein units (uncrosslinked, middle of chain) [periplasm] → H+ [cytosol] + Undecaprenyl diphosphate [cytosol] + Three linked disacharide pentapeptide murein units (uncrosslinked, middle of chain) [periplasm]
   Genes: WP_068549726.1 or (WP_068549402.1 and WP_068549726.1)

9. Murein crosslinking transpeptidase 1A:(A2pm->D-ala) (periplasm)
   Three linked disacharide pentapeptide murein units (uncrosslinked, middle of chain) → 2 D-Alanine + Three disacharide linked murein units (pentapeptide crosslinked tetrapeptide (A2pm->D-ala) tetrapeptide corsslinked tetrapeptide (A2pm->D-ala)) (middle of chain)  (periplasm)
   Genes: WP_068549726.1 or WP_068549800.1

10. Murein D,D-carboxypeptidase (murein5px4px4p) (periplasm), EC 3.4.16.4
   H2O + Three disacharide linked murein units (pentapeptide crosslinked tetrapeptide (A2pm->D-ala) tetrapeptide corsslinked tetrapeptide (A2pm->D-ala)) (middle of chain) → D-Alanine + Three disacharide linked murein units (tetrapeptide crosslinked tetrapeptide (A2pm->D-ala) & tetrapeptide corsslinked tetrapeptide (A2pm->D-ala)) (middle of chain)  (periplasm)